Organism: Homo sapiens
Evidence: text mining, prediction, high-throughput screens or automatic expansion of pathway diagrams; not curated as such by hand

Text-mined or predicted regulation:
- Transcription factors without a cited paper, each regulates transcription of [this gene product]: CEBPA, CTCF, GATA2, HNF4A, MITF, STAT1, TP53 [PAZAR, DoRothEA confidence D]

Intercellular roles and location: intracellular

Target: PPP4R3C
Identifier: Q6ZMV5
Protein name: Protein PPP4R3C